Phospholipid metabolism in Pseudorhodobacter antarcticus

Class: Lipid metabolism. Proteins placed by automatic annotation (unreviewed entries).

Member: acyl phosphate:glycerol-3-phosphate acyltransferase (EC 2.3.1.275). Genes: plsY (SAMN05216227_101019, A0A1H8F533)
  an acyl phosphate + sn-glycerol 3-phosphate = a 1-acyl-sn-glycero-3-phosphate + phosphate [RHEA:34075]
Member: phosphate acyltransferase (EC 2.3.1.274). Genes: plsX (SAMN05216227_100365, A0A1H8BKW5)
  a fatty acyl-[ACP] + phosphate = an acyl phosphate + holo-[ACP] [RHEA:42292]
